Organism: Dioscorea dumetorum
Source: MapMan bin assignment (PLAZA 5.0)

ATP-dependent phosphofructokinase (3):
DDU600G0016, DDU550G0800, DDU440G0110

Fructose-1,6-bisphosphate aldolase (4):
DDU281G0003, DDU494G0007, DDU512G0270, DDU556G0516

Triosephosphate isomerase (1):
DDU469G0265

Glyceraldehyde 3-phosphate dehydrogenase (1):
DDU732G0003

Pyruvate kinase (6):
DDU314G0487, DDU693G0178, DDU763G0010, DDU693G0666, DDU231G0005, DDU359G0006

MapMan bin: Carbohydrate metabolism > plastidial glycolysis
Identifier: 3.12
Parent bin: Carbohydrate metabolism
Child terms with annotated genes: Carbohydrate metabolism > plastidial glycolysis > ATP-dependent phosphofructokinase (3); Carbohydrate metabolism > plastidial glycolysis > fructose-1,6-bisphosphate aldolase (4); Carbohydrate metabolism > plastidial glycolysis > triosephosphate isomerase (1); Carbohydrate metabolism > plastidial glycolysis > glyceraldehyde 3-phosphate dehydrogenase (1); Carbohydrate metabolism > plastidial glycolysis > pyruvate kinase (6)
